Path2Models BMID000000141526: Propanoate metabolism
Organism: Mycoplasma conjunctivae (strain ATCC 25834 / HRC/581 / NCTC 10147)
3 reactions and 4 genes.
The model assigns no subsystems; reactions are grouped by the KEGG pathway of their KEGG reaction, so a group may be only a fragment of its pathway. Arrows are two-way because the pipeline did not curate directions.

reaction | equation | compartment | EC | gene rule | PMID
MNXR4375_i: ATP:propanoate phosphotransferase | ATP + propionate <=> propanoyl phosphate + ADP | intracellular | 2.7.2.1, 2.7.2.15 | MCJ_000920 | -
MNXR4501_i: propanoyl-CoA:phosphate propanoyltransferase | CoA + propanoyl phosphate <=> propionyl-CoA(4-) + phosphate | intracellular | 2.3.1.8, 2.3.1.n10 | MCJ_000910 | -
MNXR96_i: 2-Hydroxybutyrate:NAD+ oxidoreductase | H(+) + NADH(2-) + 2-oxobutanoate <=> 2-hydroxybutyrate + NAD(+) | intracellular | 1.1.1.27 | MCJ_001000 or MCJ_006130 | -

Genes: MCJ_000910, MCJ_000920, MCJ_001000, MCJ_006130